L-threonine biosynthesis in Peribacillus simplex

Class: Amino-acid biosynthesis. Proteins placed by automatic annotation (unreviewed entries).

Sub-pathway: L-threonine from L-aspartate
Step 1 of 5: aspartate kinase (EC 2.7.2.4). Genes: AS888_11185 (A0A120GMJ6), AS888_06015 (A0A120GPQ2), AS888_13555 (A0A120GR45)
  L-aspartate + ATP = 4-phospho-L-aspartate + ADP [RHEA:23776]
Step 2 of 5: aspartate-semialdehyde dehydrogenase (EC 1.2.1.11). Genes: asd (AS888_11180, A0A120GMJ7)
  L-aspartate 4-semialdehyde + phosphate + NADP(+) = 4-phospho-L-aspartate + NADPH + H(+) [RHEA:24284]
Step 3 of 5: homoserine dehydrogenase (EC 1.1.1.3). Genes: AS888_20040 (A0A109MXT3)
  L-homoserine + NADP(+) = L-aspartate 4-semialdehyde + NADPH + H(+) [RHEA:15761]
Step 4 of 5: homoserine kinase (EC 2.7.1.39). Genes: thrB (AS888_20050, A0A109MXV8)
  L-homoserine + ATP = O-phospho-L-homoserine + ADP + H(+) [RHEA:13985]
Step 5 of 5: threonine synthase (EC 4.2.3.1). Genes: AS888_17335 (A0A109N0Z7), AS888_20045 (A0A120GPI7)
  O-phospho-L-homoserine + H2O = L-threonine + phosphate [RHEA:10840]
